Protein lipoylation via endogenous pathway in Nitrosococcus watsonii C-113

Class: Protein modification. Proteins placed by automatic annotation (unreviewed entries).

Sub-pathway: protein N(6)-(lipoyl)lysine from octanoyl-[acyl-carrier-protein]
Step 1 of 2: lipoyl(octanoyl) transferase (EC 2.3.1.181). Genes: lipB (Nwat_0487, D8KAD7)
  octanoyl-[ACP] + L-lysyl-[protein] = N(6)-octanoyl-L-lysyl-[protein] + holo-[ACP] + H(+) [RHEA:17665]
Step 2 of 2: lipoyl synthase (EC 2.8.1.8). Genes: lipA (Nwat_0488, D8KAD8)
  [[Fe-S] cluster scaffold protein carrying a second [4Fe-4S](2+) cluster] + N(6)-octanoyl-L-lysyl-[protein] + 2 oxidized [2Fe-2S]-[ferredoxin] + 2 S-adenosyl-L-methionine + 4 H(+) = [[Fe-S] cluster scaffold protein] + N(6)-[(R)-dihydrolipoyl]-L-lysyl-[protein] + 4 Fe(3+) + 2 hydrogen sulfide + 2 5'-deoxyadenosine + 2 L-methionine + 2 reduced [2Fe-2S]-[ferredoxin] [RHEA:16585]
